Organism: Kouleothrix aurantiaca. Proteins placed by automatic annotation (unreviewed entries).

Sub-pathway: CO(2) and NH(3) from urea (urease route)
Step 1 of 1: urease (EC 3.5.1.5). Genes: ureC (SE17_09205, A0A0P9D6T3), ureA (SE17_09195, A0A0P9DCL7), ureB (SE17_09200, A0A0P9DJ80)
  urea + 2 H2O + H(+) = hydrogencarbonate + 2 NH4(+) [RHEA:20557]

Pathway: urea degradation (nitrogen metabolism) in Kouleothrix aurantiaca.
